Riboflavin biosynthesis in Actinomadura physcomitrii

Class: Cofactor biosynthesis. Proteins placed by automatic annotation (unreviewed entries).

Sub-pathway: 2-hydroxy-3-oxobutyl phosphate from D-ribulose 5-phosphate
Step 1 of 1: 3,4-dihydroxy-2-butanone-4-phosphate synthase (EC 4.1.99.12); GTP cyclohydrolase II (EC 3.5.4.25). Genes: ribBA (F8568_013055, A0A6I4MGE7)
  D-ribulose 5-phosphate = (2S)-2-hydroxy-3-oxobutyl phosphate + formate + H(+) [RHEA:18457]
  GTP + 4 H2O = 2,5-diamino-6-hydroxy-4-(5-phosphoribosylamino)-pyrimidine + formate + 2 phosphate + 3 H(+) [RHEA:23704]

Sub-pathway: 5-amino-6-(D-ribitylamino)uracil from GTP
Step 1 of 4: GTP cyclohydrolase II (EC 3.5.4.25). Genes: ribA (F8568_006095, A0A6I4M6P0)
  GTP + 4 H2O = 2,5-diamino-6-hydroxy-4-(5-phosphoribosylamino)-pyrimidine + formate + 2 phosphate + 3 H(+) [RHEA:23704]

Sub-pathway: riboflavin from 2-hydroxy-3-oxobutyl phosphate and 5-amino-6-(D-ribitylamino)uracil
Step 1 of 2: 6,7-dimethyl-8-ribityllumazine synthase (EC 2.5.1.78). Genes: ribH (F8568_013060, A0A6I4MBB5)
  (2S)-2-hydroxy-3-oxobutyl phosphate + 5-amino-6-(D-ribitylamino)uracil = 6,7-dimethyl-8-(1-D-ribityl)lumazine + phosphate + 2 H2O + H(+) [RHEA:26152]
